Photosynthesis > photophosphorylation > photosystem I > assembly and maintenance > assembly factor (PPD1)
Sorghum bicolor, MapMan bin assignment (PLAZA 5.0)

Identifier: 1.1.4.3.2
Parent bin: Photosynthesis > photophosphorylation > photosystem I > assembly and maintenance

Genes assigned to this bin (1):
- LOC8068853 (psbP domain-containing protein 1, chloroplastic)
